Pathway: Phenylalanine metabolism - Coccidioides posadasii
KEGG pathway cpw00360
Organism: Coccidioides posadasii (Eukaryotes > Fungi > Ascomycetes > Eurotiomycetes)
The steps and any description are KEGG's general ones. This genome's genes are matched to them by orthology.
Class: Metabolism > Amino acid metabolism

Reactions
* (3S)-3-Hydroxyadipyl-CoA => 3-Oxoadipyl-CoA. (3S)-3-Hydroxyadipyl-CoA + NAD+ <=> 3-Oxoadipyl-CoA + NADH + H+ (R06941, EC 1.1.1.157). Catalysed by 3-hydroxybutyryl-CoA dehydrogenase: CPC735_062350.
* Phenylacetic acid => 2-Hydroxyphenylacetate. Phenylacetic acid + [Reduced NADPH---hemoprotein reductase] + Oxygen <=> 2-Hydroxyphenylacetate + [Oxidized NADPH---hemoprotein reductase] + H2O (R05487, EC 1.14.14.54). Catalysed by phenylacetate 2-hydroxylase: CPC735_033760.
* Phenylpyruvate <=> L-Phenylalanine. L-Phenylalanine + 2-Oxoglutarate <=> Phenylpyruvate + L-Glutamate (R00694, EC 2.6.1.1, 2.6.1.5, 2.6.1.57, 2.6.1.9). Catalysed by histidinol-phosphate aminotransferase: CPC735_008470; aromatic amino acid aminotransferase I / 2-aminoadipate transaminase: CPC735_071790; aspartate aminotransferase, cytoplasmic: CPC735_041480, CPC735_052740; aspartate aminotransferase, mitochondrial: CPC735_049890.
* Phenylpyruvate => 2-Hydroxyphenylacetate. Phenylpyruvate + Oxygen <=> 2-Hydroxyphenylacetate + CO2 (R01372, EC 1.13.11.27). Catalysed by 4-hydroxyphenylpyruvate dioxygenase: CPC735_051010, CPC735_049760.
* 2-Phenylacetamide => Phenylacetic acid. 2-Phenylacetamide + H2O <=> Phenylacetic acid + Ammonia (R02540, EC 3.5.1.4). Catalysed by amidase: CPC735_046390, CPC735_052230, CPC735_001250, CPC735_023420, CPC735_043620, CPC735_024380, CPC735_040140, CPC735_037290, CPC735_012810.
* L-Phenylalanine => Phenethylamine. L-Phenylalanine <=> Phenethylamine + CO2 (R00699, EC 4.1.1.28). Catalysed by aromatic-L-amino-acid/L-tryptophan decarboxylase: CPC735_061220.
* Phenethylamine <=> Phenylacetaldehyde. Phenethylamine + Oxygen + H2O <=> Phenylacetaldehyde + Ammonia + Hydrogen peroxide (R02613, EC 1.4.3.21). Catalysed by primary-amine oxidase: CPC735_005320, CPC735_026690, CPC735_059480, CPC735_048000, CPC735_032690.
